MapMan bin: DNA damage response > homologous recombination repair (HR) > BRCC DNA-damage response complex > component BRCC45
Species: Brachypodium distachyon
Database: MapMan bin assignment (PLAZA 5.0)
Identifier: 14.3.2.3
Parent bin: DNA damage response > homologous recombination repair (HR) > BRCC DNA-damage response complex

Genes assigned to this bin (1):
- LOC100839893 (BRISC and BRCA1-A complex member 2)
